Coenzyme A biosynthesis in Dictyoglomus thermophilum H-6-12

Class: Cofactor biosynthesis. Proteins placed by automatic annotation (unreviewed entries).

Sub-pathway: CoA from (R)-pantothenate
Step 1 of 5: pantothenate kinase (EC 2.7.1.33). Genes: coaX (DICTH_1095, B5YEI6)
  (R)-pantothenate + ATP = (R)-4'-phosphopantothenate + ADP + H(+) [RHEA:16373]
Step 5 of 5: dephospho-CoA kinase (EC 2.7.1.24). Genes: coaE (DICTH_0730, B5YDJ1)
  3'-dephospho-CoA + ATP = ADP + CoA + H(+) [RHEA:18245]
